RNA processing > messenger ribonucleoparticle (mRNP) export > TREX/THO mRNP trafficking complex > THO subcomplex
Musa acuminata, MapMan bin assignment (PLAZA 5.0)

Identifier: 16.10.1.1
Parent bin: RNA processing > messenger ribonucleoparticle (mRNP) export > TREX/THO mRNP trafficking complex
Child terms with annotated genes: RNA processing > messenger ribonucleoparticle (mRNP) export > TREX/THO mRNP trafficking complex > THO subcomplex > component THOC1/HPR1 (1); RNA processing > messenger ribonucleoparticle (mRNP) export > TREX/THO mRNP trafficking complex > THO subcomplex > component THOC2/Tho2 (1); RNA processing > messenger ribonucleoparticle (mRNP) export > TREX/THO mRNP trafficking complex > THO subcomplex > component THOC3/Tex1 (1); RNA processing > messenger ribonucleoparticle (mRNP) export > TREX/THO mRNP trafficking complex > THO subcomplex > component THOC5 (1); RNA processing > messenger ribonucleoparticle (mRNP) export > TREX/THO mRNP trafficking complex > THO subcomplex > component THOC6 (1); RNA processing > messenger ribonucleoparticle (mRNP) export > TREX/THO mRNP trafficking complex > THO subcomplex > component THOC7 (1)

RNA processing > messenger ribonucleoparticle (mRNP) export > TREX/THO mRNP trafficking complex > THO subcomplex > component THOC1/HPR1 (1):
Ma02_g01400

RNA processing > messenger ribonucleoparticle (mRNP) export > TREX/THO mRNP trafficking complex > THO subcomplex > component THOC2/Tho2 (1):
Ma11_g09060

RNA processing > messenger ribonucleoparticle (mRNP) export > TREX/THO mRNP trafficking complex > THO subcomplex > component THOC3/Tex1 (1):
Ma07_g06260

RNA processing > messenger ribonucleoparticle (mRNP) export > TREX/THO mRNP trafficking complex > THO subcomplex > component THOC5 (1):
Ma05_g05450

RNA processing > messenger ribonucleoparticle (mRNP) export > TREX/THO mRNP trafficking complex > THO subcomplex > component THOC6 (1):
Ma08_g25720

RNA processing > messenger ribonucleoparticle (mRNP) export > TREX/THO mRNP trafficking complex > THO subcomplex > component THOC7 (1):
Ma07_g12720
